Glycosylphosphatidylinositol-anchor biosynthesis in Leishmania mexicana

Class: Glycolipid biosynthesis. Proteins placed by automatic annotation (unreviewed entries).

Other members. Genes: gpi8 (Q9U5N7)
